# Protein translocation > chloroplast > inner envelope TIC translocation system > AAA-ATPase motor complex > malate dehydrogenase component

Organism: Hordeum vulgare
Source: MapMan bin assignment (PLAZA 5.0)

Genes assigned to this bin (2):
- Horvu_MOREX_1H01G529200
- Horvu_MOREX_7H01G540600

Identifier: 23.1.3.4.3
Parent bin: Protein translocation > chloroplast > inner envelope TIC translocation system > AAA-ATPase motor complex
